L-kynurenine degradation in Pedobacter metabolipauper

Class: Amino-acid degradation. Proteins placed by automatic annotation (unreviewed entries).

Sub-pathway: L-alanine and anthranilate from L-kynurenine
Step 1 of 1: kynureninase (EC 3.7.1.3). Genes: kynU (ATK78_1110, A0A4R6T365)
  3-hydroxy-L-kynurenine + H2O = 3-hydroxyanthranilate + L-alanine + H(+) [RHEA:25143]
  L-kynurenine + H2O = anthranilate + L-alanine + H(+) [RHEA:16813]
